Organism: Edaphobacter flagellatus HZ411, genome GCF_025264665.1 (Acidobacteriota); 9 of 9 orthologous groups of one pathway present.

- LpxA, Acyl-[acyl carrier protein]--UDP-N-acetylglucosamine O-acyltransferase (COG1043; EC 2.3.1.129): KFE13_RS12525 (WP_260703454.1, 261 aa)
  a (3R)-hydroxyacyl-[ACP] + UDP-N-acetyl-alpha-D-glucosamine = a UDP-3-O-[(3R)-3-hydroxyacyl]-N-acetyl-alpha-D-glucosamine + holo-[ACP]
- LpxC, UDP-3-O-acyl-N-acetylglucosamine deacetylase (COG0774; EC 3.5.1.108): KFE13_RS11130 (WP_260703196.1, 306 aa)
  a UDP-3-O-[(3R)-3-hydroxyacyl]-N-acetyl-alpha-D-glucosamine + H2O = a UDP-3-O-[(3R)-3-hydroxyacyl]-alpha-D-glucosamine + acetate
- LpxD, UDP-3-O-[3-hydroxymyristoyl] glucosamine N-acyltransferase (COG1044; EC 2.3.1.191): KFE13_RS02825 (WP_260705626.1, 335 aa), KFE13_RS04645 (WP_260706009.1, 306 aa)
  a UDP-3-O-[(3R)-3-hydroxyacyl]-alpha-D-glucosamine + a (3R)-hydroxyacyl-[ACP] = a UDP-2-N,3-O-bis[(3R)-3-hydroxyacyl]-alpha-D-glucosamine + holo-[ACP] + H(+)
- LpxB, Lipid A disaccharide synthetase (COG0763; EC 2.4.1.182): KFE13_RS01530 (WP_260705363.1, 411 aa)
  a lipid X + a UDP-2-N,3-O-bis[(3R)-3-hydroxyacyl]-alpha-D-glucosamine = a lipid A disaccharide + UDP + H(+)
- LpxK, Tetraacyldisaccharide-1-P 4'-kinase (Lipid A 4'-kinase) (COG1663; EC 2.7.1.130): KFE13_RS15005 (WP_260703905.1, 345 aa)
  a lipid A disaccharide + ATP = a lipid IVA + ADP + H(+)
- KdsA, 3-deoxy-D-manno-octulosonic acid (KDO) 8-phosphate synthase (COG2877; EC 2.5.1.55): KFE13_RS06290 (WP_313900686.1, 280 aa)
  D-arabinose 5-phosphate + phosphoenolpyruvate + H2O = 3-deoxy-alpha-D-manno-2-octulosonate-8-phosphate + phosphate
- KdsB, CMP-2-keto-3-deoxyoctulosonic acid synthetase (COG1212; EC 2.7.7.38): KFE13_RS14210 (WP_260706963.1, 246 aa)
  3-deoxy-alpha-D-manno-oct-2-ulosonate + CTP = CMP-3-deoxy-beta-D-manno-octulosonate + diphosphate
- KdtA, 3-deoxy-D-manno-octulosonic-acid transferase (COG1519; EC 2.4.99.12;EC 2.4.99.13): KFE13_RS15010 (WP_313900697.1, 424 aa)
  a lipid IVA + CMP-3-deoxy-beta-D-manno-octulosonate = an alpha-Kdo-(2->6)-lipid IVA + CMP + H(+); an alpha-Kdo-(2->6)-lipid IVA + CMP-3-deoxy-beta-D-manno-octulosonate = an alpha-Kdo-(2->4)-alpha-Kdo-(2->6)-lipid IVA + CMP + H(+)
- LpxP, Palmitoleoyl-ACP: Kdo2-lipid-IV acyltransferase (COG1560; EC 2.3.1.242): KFE13_RS04650 (WP_313900681.1, 314 aa)
  (9Z)-hexadecenoyl-[ACP] + alpha-Kdo-(2->4)-alpha-Kdo-(2->6)-lipid IVA (E. coli) = (9Z)-hexadecenoyl-(Kdo)2-lipid IVA (E. coli) + holo-[ACP]

Pathway or system: Lipid A biosynthesis.
